Pathway: Shigellosis - Talpa occidentalis (Iberian mole)
KEGG pathway tod05131
Organism: Talpa occidentalis (Iberian mole) (Eukaryotes > Animals > Mammals > Eulipotyphla)
Projected from a reference pathway through KEGG orthologs, so not all of it need apply to this organism.
Class: Human Diseases > Infectious disease: bacterial

Interactions and regulation (reference wiring, genes placed by orthology)
* Key: -> activation, -| inhibition, => induced expression, =| repressed expression, --- binding, -+- dissociation, ..> indirect effect, -/- lost interaction, ... state change.
* the complex of VCL + TLN1/TLN2 -> ACTG1/ACTB
* the complex of ITGA5 + ITGB1 -> SRC; PTK2
* the complex of ITGA5 + ITGB1 --- ACTN1/ACTN4; ILK; TLN1/TLN2
* TLN1/TLN2 --- VCL
* ILK -> ACTG1/ACTB
* ACTN1/ACTN4 -> ACTG1/ACTB
* PTK2 --- TLN1/TLN2
* PTK2 -> CTTN/HCLS1; the complex of BCAR1 + CRK/CRKL; PXN (phosphorylation)
* PTK2 -> RHOA/119242628 [RHOA] (indirect effect)
* RHOA/119242628 [RHOA] -> 119243345 [DIAPH1]; ROCK1/ROCK2
* 119243345 [DIAPH1] -> ACTG1/ACTB (indirect effect)
* ROCK1/ROCK2 -> MYL2 group (MYL2, MYL7, MYL9, MYL10, MYL11, 119243169 [MYL12], 119243171 [MYL12]) (phosphorylation)
* MYL2 group -> ACTG1/ACTB (indirect effect)
* PXN -> the complex of BCAR1 + CRK/CRKL
* PXN -> CDC42 (indirect effect)
* the complex of BCAR1 + CRK/CRKL -> ELMO1/ELMO2
* CTTN/HCLS1 -> CRK/CRKL; ACTR2 group (ACTR2, ACTR3B, ACTR3, ARPC5L, ARPC5, ARPC4, ARPC1A, ARPC1B, ARPC2, 119252418 [ARPC3])
* ACTR2 group -> ACTG1/ACTB
* SRC --- TLN1/TLN2
* SRC -> CTTN/HCLS1; the complex of BCAR1 + CRK/CRKL; PXN (phosphorylation)
* SRC -> RHOA/119242628 [RHOA] (indirect effect)
* the complex of DOCK1 + ELMO1/ELMO2 -> RAC1
* RAC1 -> WASF1/WASF2
* WASF1/WASF2 -> ACTR2 group
* CDC42 --- WASL
* WASL -> ACTR2 group
* WASL --- VCL
* VCL --- PFN1 group (PFN1, PFN3, PFN2, PFN4, 119255172 [PFN])
* 1-Phosphatidyl-1D-myo-inositol 5-phosphate -> EGFR
* EGFR -> PIK3CD group (PIK3CD, PIK3CA, PIK3CB, PIK3R3, PIK3R2, PIK3R1)
* PIK3CD group -> Phosphatidylinositol-3,4,5-trisphosphate
* Phosphatidylinositol-3,4,5-trisphosphate -> CYTH1 group (CYTH1, CYTH4, CYTH2, 119241665 [CYTH], 119242342 [CYTH]); AKT1/AKT3/AKT2
* CYTH1 group -> ARF6
* AKT1/AKT3/AKT2 -> MDM2 (phosphorylation)
* AKT1/AKT3/AKT2 -> RPS6KB1/RPS6KB2 (phosphorylation, indirect effect)
* AKT1/AKT3/AKT2 -| FOXO1 group (FOXO1, FOXO3, FOXO4, FOXO6); GSK3A/GSK3B (phosphorylation)
* MDM2 -| TP53
* TP53 => BCL2L1; BCL2
* ATM -> TP53
* PLCB4 group (PLCB4, PLCB1, PLCB2, PLCB3, PLCD3, PLCD4, PLCD1, PLCE1, PLCG1, PLCG2, PLCZ1) -> D-myo-Inositol 1,4,5-trisphosphate
* D-myo-Inositol 1,4,5-trisphosphate -> ITPR1/ITPR2/ITPR3
* ITPR1/ITPR2/ITPR3 -> Calcium cation
* Calcium cation -> CAST
* CAST -| the complex of CAPNS1 + CAPN1/CAPN2
* CAPN1/CAPN2 -| TP53 (phosphorylation)
* BNIP3 -> PPID/119233516 [PPID]/119243563 [PPID]
* the complex of HKDC1 group (HKDC1, HK1, HK3, HK2) + VDAC1 -| 119248671 [BAX] group (119248671 [BAX], 119248674 [BAX], 119249544 [BAX], 119249545 [BAX], 119249546 [BAX], 119249548 [BAX], 119249549 [BAX], 119249551 [BAX], 119249552 [BAX], 119249553 [BAX], 119249555 [BAX], 119249569 [BAX]) (indirect effect)
* 119248671 [BAX] group -> 119235620 [CYC]/119243508 [CYC]/119255974 [CYC] (indirect effect)
* IL1B -> IL1R1
* IL1R1 -> TRAF6 (indirect effect)
* TRAF6 -> the complex of TAB2/TAB3/119247246 [MAP3K7IP1] + MAP3K7
* the complex of TAB2/TAB3/119247246 [MAP3K7IP1] + MAP3K7 -> CHUK/IKBKB (phosphorylation)
* Lipopolysaccharide -> CD14
* CD14 -> TLR4
* TLR4 -> TRAF6 (indirect effect)
* 119242137 [CASP4]/119242138 [CASP4]/119242139 [CASP4] -> IL1B; IL18 (indirect effect)
* TNF -> TNFRSF1A
* TNFRSF1A -> the complex of TRAF2/TRAF5 + RIPK1 + TRADD
* the complex of TRAF2/TRAF5 + RIPK1 + TRADD -> the complex of TAB2/TAB3/119247246 [MAP3K7IP1] + MAP3K7
* TLR5 -> TRAF6 (indirect effect)
* the complex of UBE2N/119255165 [UBE2N] + UBE2V1 group (UBE2V1, UBE2V2, 119234807 [UBE2V], 119249724 [UBE2V], 119258682 [UBE2V]) -> TRAF2/TRAF5 (ubiquitination)
* TNIP1 -| IKBKG
* the complex of CHUK/IKBKB + IKBKG phosphorylates NFKBIA/NFKBIB
* NFKBIA/NFKBIB -+- the complex of NFKB1 + RELA
* the complex of NFKB1 + RELA => TNF; CXCL8; TIFA
* the complex of RBX1/CUL1/SKP1 + BTRC/FBXW11 + UBE2D1/UBE2D2/UBE2D3 -> NFKBIA/NFKBIB (ubiquitination)
* U2AF1L4/U2AF1 => CXCL8; CSF2; IL1B
* Diacylglycerol -> PRKCD/PRKCE/PRKCQ
* PRKCD/PRKCE/PRKCQ -> TRAF2 (indirect effect)
* TRAF2 -> RIPK1
* RIPK1 -> the complex of TAB2/TAB3/119247246 [MAP3K7IP1] + MAP3K7
* the complex of RBCK1 + RNF31 + SHARPIN -> RIPK1 (ubiquitination)
* Diacylglycerol -> the complex of BCL10 + MALT1 (indirect effect)
* the complex of BCL10 + MALT1 -> TRAF6
* D-glycero-beta-D-manno-Heptose 1,7-bisphosphate -> TIFA (indirect effect)
* TIFA -> TRAF6
* the complex of UBE2V1 group + UBE2N/119255165 [UBE2N] -> TRAF6
* the complex of NOD1 + ARHGEF2 -> RIPK2
* RIPK2 -> CHUK/IKBKB (phosphorylation)
* RIPK2 -> MAPK8 group (MAPK8, MAPK9, MAPK10, 119256545 [JNK]) (indirect effect)
* RIPK2 => BCL2 (indirect effect)
* BCL2 -| PPID/119233516 [PPID]/119243563 [PPID]
* MAPK8 group -> JUN (phosphorylation)
* CGAS -> STING1 via Cyclic GMP-AMP
* STING1 -> TBK1
* TBK1 -> IRF3
* IRF3 => IFNB1
* MAPK1/MAPK3 -> RPS6KA5 (phosphorylation)
* RPS6KA5 -> 119234762 [H3]/119250953 [H3]; CBX3 (phosphorylation)
* 119234762 [H3]/119250953 [H3] => CXCL8
* CBX3 => CXCL8
* the complex of ATG16L1 + ATG5 + ATG12 -> MAP1LC3A/MAP1LC3B
* MYD88 -> TBK1 (indirect effect)
* RRAGA group (RRAGA, RRAGB, RRAGC, RRAGD) -> MTOR/RPTOR/AKT1S1
* 1-Phosphatidyl-1D-myo-inositol 3-phosphate --- WIPI1/WIPI2/119233874 [WIPI1_2]
* WIPI1/WIPI2/119233874 [WIPI1_2] --- TECPR1
* TECPR1 --- ATG5
* MAP1LC3A/MAP1LC3B --- SQSTM1; CALCOCO2
* CALCOCO2 --- UBA52 group (UBA52, RPS27A, UBB, UBC, 119234350 [RP-L40e], 119256817 [RP-L40e], 119256983 [RP-L40e], 119253422 [RP-S27Ae], 119260685 [RP-S27Ae]); SEPTIN2 group (SEPTIN2, SEPTIN9, SEPTIN12, SEPTIN8, SEPTIN6, SEPTIN11, SEPTIN7)
* SQSTM1 --- UBA52 group; SEPTIN2 group
* C3 is linked to ATG16L1 (relation type not given)
* ATG16L1 is linked to MAP1LC3A/MAP1LC3B (relation type not given)
* FNBP1/FNBP1L -| SQSTM1; CALCOCO2 (indirect effect)
* NAIP -> NLRC4
* NLRC4 -> the complex of 119240170 [PYCARD] + 119239974 [CASP1]/119240905 [CASP1]
* GLMN -| NLRP3; NLRC4
* NLRP3 -> the complex of 119240170 [PYCARD] + 119239974 [CASP1]/119240905 [CASP1]
* 119239974 [CASP1]/119240905 [CASP1] -> IL1B; IL18

Genes
* HKDC1 (119234296): hexokinase HKDC1 isoform X1 [K00844; EC 2.7.1.1]
* HK1 (119234535): hexokinase-1 isoform X1 [K00844; EC 2.7.1.1]
* HK3 (119236182): hexokinase-3 [K00844; EC 2.7.1.1]
* HK2 (119259107): hexokinase-2 [K00844; EC 2.7.1.1]
* PIK3C3 (119243088): phosphatidylinositol 3-kinase catalytic subunit type 3 [K00914; EC 2.7.1.137]
* PIK3CD (119236721): phosphatidylinositol 4,5-bisphosphate 3-kinase catalytic subunit delta isoform [K00922; EC 2.7.1.153]
* PIK3CA (119257304): phosphatidylinositol 4,5-bisphosphate 3-kinase catalytic subunit alpha isoform [K00922; EC 2.7.1.153]
* PIK3CB (119257726): phosphatidylinositol 4,5-bisphosphate 3-kinase catalytic subunit beta isoform isoform X1 [K00922; EC 2.7.1.153]
* PLCG1 (119235450): 1-phosphatidylinositol 4,5-bisphosphate phosphodiesterase gamma-1 isoform X1 [K01116; EC 3.1.4.11]
* CAPN1 (119249985): calpain-1 catalytic subunit [K01367; EC 3.4.22.52]
* 119239974: caspase-1-like [K01370; EC 3.4.22.36]
* 119240905: LOW QUALITY PROTEIN: caspase-1-like [K01370; EC 3.4.22.36]
* 119248671: apoptosis regulator BAX-like [K02159]
* 119248674: apoptosis regulator BAX-like [K02159]
* 119249544: apoptosis regulator BAX-like isoform X1 [K02159]
* 119249545: apoptosis regulator BAX-like [K02159]
* 119249546: apoptosis regulator BAX-like [K02159]
* 119249548: apoptosis regulator BAX-like [K02159]
* 119249549: apoptosis regulator BAX-like [K02159]
* 119249551: apoptosis regulator BAX-like isoform X1 [K02159]
* 119249552: apoptosis regulator BAX-like [K02159]
* 119249553: apoptosis regulator BAX-like isoform X1 [K02159]
* 119249555: apoptosis regulator BAX isoform X1 [K02159]
* 119249569: apoptosis regulator BAX-like [K02159]
* BCL2 (119243742): apoptosis regulator Bcl-2 [K02161]
* NFKB1 (119243680): nuclear factor NF-kappa-B p105 subunit isoform X1 [K02580]
* NFKBIB (119249286): NF-kappa-B inhibitor beta [K02581]
* PIK3R3 (119237093): phosphatidylinositol 3-kinase regulatory subunit gamma isoform X1 [K02649]
* PIK3R2 (119241117): phosphatidylinositol 3-kinase regulatory subunit beta [K02649]
* PIK3R1 (119260810): phosphatidylinositol 3-kinase regulatory subunit alpha isoform X1 [K02649]
* RIPK1 (119251060): receptor-interacting serine/threonine-protein kinase 1 [K02861; EC 2.7.11.1]
* 119234350: ubiquitin-60S ribosomal protein L40 [K02927]
* UBA52 (119241131): ubiquitin-60S ribosomal protein L40 isoform X3 [K02927]
* 119256817: uncharacterized protein LOC119256817 isoform X1 [K02927]
* 119256983: ubiquitin-60S ribosomal protein L40-like [K02927]
* 119253422: ubiquitin-40S ribosomal protein S27a [K02977]
* RPS27A (119258961): ubiquitin-40S ribosomal protein S27a [K02977]
* 119260685: ubiquitin-40S ribosomal protein S27a-like [K02977]
* GSK3B (119257489): glycogen synthase kinase-3 beta isoform X1 [K03083; EC 2.7.11.26]
* SKP1 (119243470): S-phase kinase-associated protein 1 [K03094]
* TNF (119253235): tumor necrosis factor isoform X1 [K03156]
* TNFRSF1A (119247799): tumor necrosis factor receptor superfamily member 1A [K03158]
* TRADD (119248933): tumor necrosis factor receptor type 1-associated DEATH domain protein isoform X1 [K03171]
* TRAF2 (119230651): TNF receptor-associated factor 2 [K03173; EC 2.3.2.27]
* TRAF6 (119255354): TNF receptor-associated factor 6 [K03175; EC 2.3.2.27]
* CUL1 (119248858): cullin-1 [K03347]
* BTRC (119234284): F-box/WD repeat-containing protein 1A isoform X1 [K03362]
* FBXW11 (119236342): F-box/WD repeat-containing protein 11 isoform X1 [K03362]
* CAPN2 (119244503): calpain-2 catalytic subunit [K03853; EC 3.4.22.53]
* RBX1 (119247226): E3 ubiquitin-protein ligase RBX1 [K03868; EC 2.3.2.32]
* C3 (119240637): complement component 3 [K03990]
* CAST (119261118): calpastatin [K04281]
* EGFR (119231744): epidermal growth factor receptor isoform X1 [K04361; EC 2.7.10.1]
* MAPK1 (119234388): mitogen-activated protein kinase 1 [K04371; EC 2.7.11.24]
* MAPK3 (119241775): LOW QUALITY PROTEIN: mitogen-activated protein kinase 3 [K04371; EC 2.7.11.24]
* IL1R1 (119259279): interleukin 1 receptor type I [K04386]
* CD14 (119242904): monocyte differentiation antigen CD14 [K04391]
* RAC1 (119241672): ras-related C3 botulinum toxin substrate 1 [K04392]
* CDC42 (119237218): cell division control protein 42 homolog isoform X1 [K04393]
* 119242137: caspase-13-like [K04394; EC 3.4.22.57, 3.4.22.64]
* 119242138: LOW QUALITY PROTEIN: caspase-13-like [K04394; EC 3.4.22.57, 3.4.22.64]
* 119242139: LOW QUALITY PROTEIN: caspase-13-like [K04394; EC 3.4.22.57, 3.4.22.64]
* 119247246: TGF-beta-activated kinase 1 and MAP3K7-binding protein 1 isoform X2 [K04403]
* TAB2 (119252963): TGF-beta-activated kinase 1 and MAP3K7-binding protein 2 [K04404]
* MAP3K7 (119252700): mitogen-activated protein kinase kinase kinase 7 isoform X1 [K04427; EC 2.7.11.25]
* CRK (119230819): C-crk adapter molecule crk [K04438]
* CRKL (119234869): C-crk adapter molecule crk [K04438]
* MAPK8 (119234816): mitogen-activated protein kinase 8 isoform X1 [K04440; EC 2.7.11.24]
* MAPK9 (119236621): mitogen-activated protein kinase 9 isoform X1 [K04440; EC 2.7.11.24]
* 119256545: mitogen-activated protein kinase 8 isoform X1 [K04440; EC 2.7.11.24]
* MAPK10 (119261431): mitogen-activated protein kinase 10 isoform X2 [K04440; EC 2.7.11.24]
* MAPK12 (119247132): mitogen-activated protein kinase 12 [K04441; EC 2.7.11.24]
* MAPK11 (119247133): mitogen-activated protein kinase 11 isoform X2 [K04441; EC 2.7.11.24]
* MAPK14 (119252387): mitogen-activated protein kinase 14 isoform X1 [K04441; EC 2.7.11.24]
* MAPK13 (119252388): mitogen-activated protein kinase 13 [K04441; EC 2.7.11.24]
* RPS6KA5 (119239282): ribosomal protein S6 kinase alpha-5 isoform X1 [K04445; EC 2.7.11.1]
* JUN (119235421): transcription factor Jun [K04448]
* TP53 (119230677): cellular tumor antigen p53 [K04451]
* AKT1 (119239481): RAC-alpha serine/threonine-protein kinase [K04456; EC 2.7.11.1]
* AKT3 (119244519): RAC-gamma serine/threonine-protein kinase isoform X3 [K04456; EC 2.7.11.1]
* AKT2 (119249321): RAC-beta serine/threonine-protein kinase [K04456; EC 2.7.11.1]
* CHUK (119233588): inhibitor of nuclear factor kappa-B kinase subunit alpha isoform X2 [K04467; EC 2.7.11.10]
* 119242628: transforming protein RhoA-like [K04513]
* RHOA (119260155): transforming protein RhoA [K04513]
* ROCK1 (119243152): rho-associated protein kinase 1 isoform X2 [K04514; EC 2.7.11.39]
* IL1B (119259188): interleukin-1 beta isoform X1 [K04519]
* BCL2L1 (119234413): bcl-2-like protein 1 [K04570]
* RPS6KB1 (119232527): ribosomal protein S6 kinase beta-1 isoform X1 [K04688; EC 2.7.11.1]
* RPS6KB2 (119249909): ribosomal protein S6 kinase beta-2 isoform X1 [K04688; EC 2.7.11.1]
* ATM (119240886): serine-protein kinase ATM [K04728; EC 2.7.11.1]
* MYD88 (119258024): myeloid differentiation primary response protein MyD88 isoform X1 [K04729]
* NFKBIA (119239019): NF-kappa-B inhibitor alpha [K04734]
* RELA (119248814): transcription factor p65 isoform X1 [K04735]
* ITPR1 (119255045): inositol 1,4,5-trisphosphate receptor type 1 [K04958]
* ITPR2 (119247621): inositol 1,4,5-trisphosphate receptor type 2 isoform X1 [K04959]
* ITPR3 (119252349): inositol 1,4,5-trisphosphate receptor type 3 isoform X1 [K04960]
* TBK1 (119248120): serine/threonine-protein kinase TBK1 isoform X1 [K05410; EC 2.7.11.10]
* IRF3 (119249593): interferon regulatory factor 3 [K05411]
* IFNB1 (119231101): interferon beta [K05415]
* CSF2 (119242737): granulocyte-macrophage colony-stimulating factor [K05427]
* IL18 (119240673): interleukin 18 [K05482]
* ACTG1 (119230923): actin, cytoplasmic 2 [K05692]
* ACTB (119241647): actin, cytoplasmic 1 [K05692]
* ACTN1 (119239221): alpha-actinin-1 isoform X1 [K05699]
* ACTN4 (119248629): alpha-actinin-4 isoform X1 [K05699]
* VCL (119234233): vinculin isoform X1 [K05700]
* SRC (119233001): proto-oncogene tyrosine-protein kinase Src [K05704; EC 2.7.10.2]
* ITGB1 (119244619): integrin beta-1 [K05719]
* PTK2 (119235583): focal adhesion kinase 1 isoform X1 [K05725; EC 2.7.10.2]
* BCAR1 (119249084): breast cancer anti-estrogen resistance 1 [K05726]
* 119243345: protein diaphanous homolog 1 [K05740]
* WASF2 (119237092): actin-binding protein WASF2 [K05748]
* WASF1 (119252773): LOW QUALITY PROTEIN: actin-binding protein WASF1 [K05753]
* ARPC5L (119232813): actin-related protein 2/3 complex subunit 5-like protein [K05754]
* ARPC5 (119241171): actin-related protein 2/3 complex subunit 5 [K05754]
* ARPC4 (119255424): actin-related protein 2/3 complex subunit 4 [K05755]
* 119252418: actin-related protein 2/3 complex subunit 3-like [K05756]
* ARPC1A (119241688): actin-related protein 2/3 complex subunit 1A [K05757]
* ARPC1B (119241689): actin-related protein 2/3 complex subunit 1B [K05757]
* ARPC2 (119256195): actin-related protein 2/3 complex subunit 2 [K05758]
* PFN1 (119230780): profilin-1 [K05759]
* PFN3 (119236179): profilin-3 [K05759]
* 119255172: profilin-1-like [K05759]
* PFN2 (119257681): profilin-2 isoform X2 [K05759]
* PFN4 (119259506): profilin-4 [K05759]
* PXN (119244917): paxillin [K05760]
* PLCD3 (119231603): 1-phosphatidylinositol 4,5-bisphosphate phosphodiesterase delta-3 [K05857; EC 3.1.4.11]
* PLCD4 (119256210): 1-phosphatidylinositol 4,5-bisphosphate phosphodiesterase delta-4 isoform X1 [K05857; EC 3.1.4.11]
* PLCD1 (119257994): 1-phosphatidylinositol 4,5-bisphosphate phosphodiesterase delta-1 isoform X1 [K05857; EC 3.1.4.11]
* PLCB4 (119232648): 1-phosphatidylinositol 4,5-bisphosphate phosphodiesterase beta-4 [K05858; EC 3.1.4.11]
* PLCB1 (119232657): 1-phosphatidylinositol 4,5-bisphosphate phosphodiesterase beta-1 isoform X6 [K05858; EC 3.1.4.11]
* PLCB2 (119238483): 1-phosphatidylinositol 4,5-bisphosphate phosphodiesterase beta-2 [K05858; EC 3.1.4.11]
* PLCB3 (119250024): 1-phosphatidylinositol 4,5-bisphosphate phosphodiesterase beta-3 [K05858; EC 3.1.4.11]
* PLCG2 (119249121): 1-phosphatidylinositol 4,5-bisphosphate phosphodiesterase gamma-2 [K05859; EC 3.1.4.11]
* PLCE1 (119234334): 1-phosphatidylinositol 4,5-bisphosphate phosphodiesterase epsilon-1 isoform X4 [K05860; EC 3.1.4.11]
* PLCZ1 (119247660): 1-phosphatidylinositol 4,5-bisphosphate phosphodiesterase zeta-1 isoform X1 [K05861; EC 3.1.4.11]
* VDAC1 (119243472): voltage-dependent anion-selective channel protein 1 [K05862]
* 119233516: peptidyl-prolyl cis-trans isomerase D-like [K05864; EC 5.2.1.8]
* PPID (119234931): peptidyl-prolyl cis-trans isomerase D [K05864; EC 5.2.1.8]
* 119243563: peptidyl-prolyl cis-trans isomerase D [K05864; EC 5.2.1.8]
* PRKCD (119261357): protein kinase C delta type [K06068; EC 2.7.11.13]
* CTTN (119249870): src substrate cortactin isoform X1 [K06106]
* HCLS1 (119256813): hematopoietic lineage cell-specific protein [K06106]
* CD44 (119255365): CD44 antigen isoform X3 [K06256]
* TLN1 (119232842): talin [K06271]
* TLN2 (119238696): talin [K06271]
* ILK (119255543): integrin-linked protein kinase [K06272; EC 2.7.11.1]
* ITGA5 (119248012): integrin alpha-5 [K06484]
* MDM2 (119247528): E3 ubiquitin-protein ligase Mdm2 isoform X1 [K06643; EC 2.3.2.27]
* UBE2D1 (119233698): ubiquitin-conjugating enzyme E2 D1 [K06689; EC 2.3.2.23]
* UBE2D2 (119243406): ubiquitin-conjugating enzyme E2 D2 isoform X1 [K06689; EC 2.3.2.23]
* UBE2D3 (119243675): ubiquitin-conjugating enzyme E2 D3 [K06689; EC 2.3.2.23]
* FOXO1 (119258862): forkhead box protein O1 [K07201]
* MTOR (119235686): serine/threonine-protein kinase mTOR [K07203; EC 2.7.11.1]
* RPTOR (119232762): regulatory-associated protein of mTOR [K07204]
* IKBKB (119257853): inhibitor of nuclear factor kappa-B kinase subunit beta isoform X2 [K07209; EC 2.7.11.10]
* IKBKG (119245781): NF-kappa-B essential modulator isoform X1 [K07210]
* BCL10 (119236412): B-cell lymphoma/leukemia 10 [K07368]
* MALT1 (119243010): mucosa-associated lymphoid tissue lymphoma translocation protein 1 isoform X1 [K07369; EC 3.4.22.-]
* ARF6 (119239069): ADP-ribosylation factor 6 [K07941]
* PIK3R4 (119256728): phosphoinositide 3-kinase regulatory subunit 4 [K08333; EC 2.7.11.1]
* BECN1 (119230423): beclin-1 isoform X1 [K08334]
* BECN2 (119244125): beclin-2 [K08334]
* ATG12 (119243573): ubiquitin-like protein ATG12 [K08336]
* ATG5 (119252738): autophagy-related protein 5 [K08339]
* CAPNS1 (119250222): calpain, small subunit 1 [K08583]
* NOD1 (119244029): nucleotide-binding oligomerization domain-containing protein 1 [K08727]
* 119235620: cytochrome c [K08738]
* 119243508: cytochrome c [K08738]
* 119255974: cytochrome c [K08738]
* UBB (119231285): polyubiquitin-B [K08770]
* UBC (119245068): polyubiquitin-C [K08770]
* GSK3A (119249380): glycogen synthase kinase-3 alpha isoform X1 [K08822; EC 2.7.11.26]
* RIPK2 (119239952): receptor-interacting serine/threonine-protein kinase 2 isoform X1 [K08846; EC 2.7.11.1]
* FOXO3 (119252757): forkhead box protein O3 isoform X1 [K09408]
* TRAF5 (119234414): TNF receptor-associated factor 5 [K09849]
* CXCL8 (119261091): interleukin-8 [K10030]
* TLR4 (119232116): toll-like receptor 4 isoform X1 [K10160]
* TLR5 (119244501): toll-like receptor 5 [K10168]
* MYL2 (119245327): myosin regulatory light chain 2, ventricular/cardiac muscle isoform isoform X1 [K10351]
* MAP1LC3A (119233896): microtubule-associated proteins 1A/1B light chain 3A [K10435]
* MAP1LC3B (119248874): microtubule-associated proteins 1A/1B light chain 3B [K10435]
* UBE2N (119247433): ubiquitin-conjugating enzyme E2 N [K10580; EC 2.3.2.23]
* 119255165: LOW QUALITY PROTEIN: ubiquitin-conjugating enzyme E2 N-like [K10580; EC 2.3.2.23]
* RBCK1 (119234512): ranBP-type and C3HC4-type zinc finger-containing protein 1 isoform X1 [K10630; EC 2.3.2.31]
* 119234807: LOW QUALITY PROTEIN: ubiquitin-conjugating enzyme E2 variant 2-like [K10704]
* UBE2V1 (119236449): ubiquitin-conjugating enzyme E2 variant 1 [K10704]
* UBE2V2 (119241480): ubiquitin-conjugating enzyme E2 variant 2 isoform X1 [K10704]
* 119249724: ubiquitin-conjugating enzyme E2 variant 2-like [K10704]
* 119258682: ubiquitin-conjugating enzyme E2 variant 2-like [K10704]
* 119234762: uncharacterized protein LOC119234762 [K11253]
* 119250953: histone H3.1-like [K11253]
* CBX3 (119243587): chromobox protein 3 [K11586]
* RNF31 (119238945): E3 ubiquitin-protein ligase RNF31 isoform X1 [K11974; EC 2.3.2.31]
* FOXO4 (119246094): forkhead box protein O4 [K12358]
* ELMO1 (119244524): engulfment and cell motility protein 1 [K12366]
* STING1 (119242720): stimulator of interferon genes protein [K12654]
* MYL7 (119253124): myosin regulatory light chain 2, atrial isoform isoform X1 [K12754]
* MYL9 (119233363): myosin regulatory light polypeptide 9 [K12755]
* MYL10 (119241551): myosin regulatory light chain 10 isoform X2 [K12756]
* 119243169: myosin regulatory light polypeptide 9 [K12757]
* 119243171: myosin regulatory light chain 12B [K12757]
* MYL11 (119241743): myosin regulatory light chain 11 isoform X1 [K12758]
* ARHGEF2 (119235122): Rho guanine nucleotide exchange factor 2 [K12791]
* TAB3 (119246246): TGF-beta-activated kinase 1 and MAP3K7-binding protein 3 [K12793]
* 119240170: apoptosis-associated speck-like protein containing a CARD [K12799]
* NLRP3 (119235981): NACHT, LRR and PYD domains-containing protein 3 [K12800]
* NLRC4 (119258666): NLR family CARD domain-containing protein 4 [K12805]
* NAIP (119261437): baculoviral IAP repeat-containing protein 1 [K12807]
* U2AF1L4 (119248622): splicing factor U2AF 35 kDa subunit [K12836]
* U2AF1 (119257167): splicing factor U2AF 35 kDa subunit [K12836]
* DOCK1 (119234129): dedicator of cytokinesis protein 1 [K13708]
* SQSTM1 (119237206): sequestosome 1 [K14381]
* BNIP3 (119233598): BCL2/adenovirus E1B 19 kDa protein-interacting protein 3 [K15464]
* AKT1S1 (119249606): proline-rich AKT1 substrate 1 isoform X1 [K16184]
* RRAGA (119232254): Ras-related GTP-binding protein A/B [K16185]
* RRAGB (119246127): Ras-related GTP-binding protein A/B [K16185]
* RRAGC (119237117): Ras-related GTP-binding protein C/D [K16186]
* RRAGD (119252690): Ras-related GTP-binding protein C/D [K16186]
* SEPTIN9 (119231916): septin-9 isoform X2 [K16938]
* SEPTIN12 (119242369): septin-12 [K16938]
* SEPTIN8 (119243484): septin-8 isoform X1 [K16939]
* SEPTIN6 (119245934): septin-6 isoform X1 [K16939]
* SEPTIN11 (119260243): septin-11 isoform X1 [K16939]
* SEPTIN2 (119256354): septin-2 [K16942]
* SEPTIN7 (119244406): septin-7 isoform X2 [K16944]
* ACTR2 (119259002): actin-related protein 2 isoform X1 [K17260]
* ROCK2 (119259551): LOW QUALITY PROTEIN: rho-associated protein kinase 2 [K17388; EC 2.7.11.39]
* CGAS (119251468): cyclic GMP-AMP synthase [K17834; EC 2.7.7.86]
* FOXO6 (119235701): forkhead box protein O6 [K17847]
* ATG14 (119239119): beclin 1-associated autophagy-related key regulator [K17889]
* ATG16L1 (119256319): autophagy-related protein 16-1 [K17890]
* WIPI1 (119232653): WD repeat domain phosphoinositide-interacting protein 1 [K17908]
* 119233874: autophagy-related protein 18 [K17908]
* WIPI2 (119241642): WD repeat domain phosphoinositide-interacting protein 2 isoform X1 [K17908]
* TECPR1 (119241678): tectonin beta-propeller repeat-containing protein 1 [K17988]
* PRKCE (119259343): protein kinase C epsilon type isoform X2 [K18050; EC 2.7.11.13]
* PRKCQ (119244662): protein kinase C theta type isoform X1 [K18052; EC 2.7.11.13]
* CYTH1 (119230670): cytohesin [K18441]
* 119241665: cytohesin [K18441]
* 119242342: cytohesin [K18441]
* CYTH4 (119247291): cytohesin [K18441]
* CYTH2 (119249514): cytohesin [K18441]
* ACTR3B (119249146): actin-related protein 3B isoform X1 [K18584]
* ACTR3 (119255770): actin-related protein 3 isoform X1 [K18584]
* ELMO2 (119236123): engulfment and cell motility protein 2 [K18985]
* FNBP1 (119232320): formin-binding protein 1 [K20121]
* FNBP1L (119237091): formin-binding protein 1 [K20121]
* SHARPIN (119232192): LOW QUALITY PROTEIN: sharpin [K20894]
* CALCOCO2 (119230867): calcium-binding and coiled-coil domain-containing protein 2 [K21348]
* GLMN (119235357): glomulin [K23345]
* WASL (119246224): LOW QUALITY PROTEIN: actin nucleation-promoting factor WASL [K23612]
* TIFA (119242764): TRAF-interacting protein with FHA domain-containing protein A [K23826]
* TNIP1 (119235406): TNFAIP3-interacting protein 1 [K23829]
